Organism: Oryza nivara

Inferred computationally, by protein orthology, from the curated rice pathway; names of forms and residue numbers follow that pathway's proteins.

Steps, following the curated links (steps without a link are placed after those that make their inputs):

Reaction 1: 4,4-dimethyl-5alpha-cholesta-8,24-dien-3-beta-ol+NAD(P)H+O2->4alpha-hydroxymethyl-4beta-methyl-5alpha-cholesta-8,24-dien-3beta-ol+NAD(P)++H2O
Equation: 4,4-dimethyl-5alpha-cholesta-8,24-dien-3-beta-ol + NAD(P)H + O2 => 4alpha-hydroxymethyl-4beta-methyl-5alpha-cholesta-8,24-dien-3beta-ol + NAD(P)+ + H2O
Compartment: cytosol
Where:
  NAD(P)H = any of NADH, NADPH
  NAD(P)+ = any of NAD+, NADP+
Next: step 2

Reaction 2: 4alpha-hydroxymethyl-4beta-methyl-5alpha-cholesta-8,24-dien-3beta-ol+NAD(P)H+O2->4alpha-formyl-4beta-methyl-5alpha-cholesta-8,24-dien-3beta-ol+NAD(P)++H2O
Equation: 4alpha-hydroxymethyl-4beta-methyl-5alpha-cholesta-8,24-dien-3beta-ol + O2 + NAD(P)H => 4alpha-formyl-4beta-methyl-5alpha-cholesta-8,24-dien-3beta-ol + NAD(P)+ + 2 H2O
Compartment: cytosol
Next: step 3

Reaction 3: 4alpha-formyl-4beta-methyl-5alpha-cholesta-8,24-dien-3beta-ol+NAD(P)H+O2->4alpha-carboxy-4beta-methyl-5alpha-cholesta-8,24-dien-3beta-ol+NAD(P)++H2O
Equation: 4alpha-formyl-4beta-methyl-5alpha-cholesta-8,24-dien-3beta-ol + NAD(P)H + O2 => 4alpha-carboxy-4beta-methyl-5alpha-cholesta-8,24-dien-3beta-ol + NAD(P)+ + H2O
Compartment: cytosol
Catalyst: Methylsterol monooxygenase, C-4 methylsterol oxidase activity (EC 1.14.18.9)
Where:
  Methylsterol monooxygenase = any of ONIVA11G23310, ONIVA12G09060

Reaction 4: 4-alpha-methyl zymosterol+NAD(P)H+O2->4alpha-hydroxymethyl-5alpha-cholesta-8,24-dien-3beta-ol+NAD(P)++H2O
Equation: 4-alpha-methyl zymosterol + NAD(P)H + O2 => 4alpha-hydroxymethyl-5alpha-cholesta-8,24-dien-3beta-ol + NAD(P)+ + H2O
Compartment: cytosol
Next: step 5

Reaction 5: 4alpha-hydroxymethyl-5alpha-cholesta-8,24-dien-3beta-ol+NAD(P)H+O2->4alpha-formyl-5alpha-cholesta-8,24-dien-3beta-ol+NAD(P)++H2O
Equation: 4alpha-hydroxymethyl-5alpha-cholesta-8,24-dien-3beta-ol + NAD(P)H + O2 => 4alpha-formyl-5alpha-cholesta-8,24-dien-3beta-ol + NAD(P)+ + 2 H2O
Compartment: cytosol
Next: step 6

Reaction 6: 4alpha-formyl-5alpha-cholesta-8,24-dien-3beta-ol+NAD(P)H+O2->4alpha-carboxy-5alpha-cholesta-8,24-dien-3beta-ol+NAD(P)++H2O
Equation: 4alpha-formyl-5alpha-cholesta-8,24-dien-3beta-ol + NAD(P)H + O2 => 4alpha-carboxy-5alpha-cholesta-8,24-dien-3beta-ol + NAD(P)+ + H2O
Compartment: cytosol

Reaction 7: Farnesyl-diphosphate farnesyltransferase
Equation: FAPP => PPi + PSQPP
Compartment: cytosol
Catalyst: Squalene synthase, obsolete farnesyl-diphosphate farnesyltransferase activity (EC 2.5.1.21)
Where:
  FAPP = 2-trans,6-trans-farnesyl diphosphate(3-)
  PSQPP = presqualene diphosphate
  Squalene synthase = any of ONIVA01G30210, ONIVA03G39410
Next: step 8

Reaction 8: presqualene diphosphate+NAD(P)H->squalene+NAD(P)++diphosphate
Equation: PSQPP + NAD(P)H => SQNE + NAD(P)+ + PPi
Compartment: cytosol
Catalyst: Squalene synthase, obsolete farnesyl-diphosphate farnesyltransferase activity (EC 2.5.1.21)
Where:
  SQNE = squalene

Reaction 9: zymosterol->5alpha-cholesta-7,24-dien-3beta-ol
Equation: ZSOL => 5alpha-cholesta-7,24-dien-3beta-ol
Compartment: cytosol
Catalyst: ONIVA01G00190, cholestenol delta-isomerase activity (EC 5.3.3.5)
Where:
  ZSOL = zymosterol

Genes (5): ONIVA01G00190, ONIVA01G30210, ONIVA03G39410, ONIVA11G23310, ONIVA12G09060

These steps make up the pathway: Cholesterol biosynthesis I
Plant Reactome R-ONI-1119559; GO: obsolete cholesterol biosynthetic process via lathosterol (GO:0033490)

Part of: Fatty acid and lipid metabolism